Carbon fixation in photosynthetic organisms - Simplicispira suum
KEGG pathway simp00710
Organism: Simplicispira suum (Prokaryotes > Bacteria > Betaproteobacteria > Simplicispira)
Derived from the reference map by orthology, which does not show that the pathway is active here.
Class: Metabolism > Energy metabolism

CAM (Crassulacean acid metabolism), dark (module M00168, complete in this genome):
Step 1: Phosphoenolpyruvate + CO2 => Oxaloacetate. Orthophosphate + Oxaloacetate <=> H2O + Phosphoenolpyruvate + CO2 (R00345, EC 4.1.1.31). Catalysed by phosphoenolpyruvate carboxylase: C6571_12835.
Step 2: Oxaloacetate => (S)-Malate. (S)-Malate + NAD+ <=> Oxaloacetate + NADH + H+ (R00342, EC 1.1.1.37). Catalysed by malate dehydrogenase: C6571_12585.

Reductive pentose phosphate cycle (Calvin cycle) (module M00165, partly present):
Step 1: CO2 + D-Ribulose 1,5-bisphosphate => 3-Phospho-D-glycerate. Reaction R00024. No gene is listed for this step.
Step 2: 3-Phospho-D-glycerate => 3-Phospho-D-glyceroyl phosphate. Reaction R01512. No gene is listed for this step.
Step 3: 3-Phospho-D-glyceroyl phosphate => D-Glyceraldehyde 3-phosphate. D-Glyceraldehyde 3-phosphate + Orthophosphate + NAD+ <=> 3-Phospho-D-glyceroyl phosphate + NADH + H+ (R01061, EC 1.2.1.12). Catalysed by glyceraldehyde 3-phosphate dehydrogenase (phosphorylating): gap (C6571_07815).
Step 4: D-Glyceraldehyde 3-phosphate <=> Glycerone phosphate (R01015, EC 5.3.1.1). Catalysed by triosephosphate isomerase (TIM): C6571_13270.
Step 5: D-Glyceraldehyde 3-phosphate + Glycerone phosphate => D-Fructose 1,6-bisphosphate. D-Fructose 1,6-bisphosphate <=> Glycerone phosphate + D-Glyceraldehyde 3-phosphate (R01068, EC 4.1.2.13). Catalysed by fructose-bisphosphate aldolase, class I: C6571_10900; fructose-bisphosphate aldolase, class II: C6571_08860.
Step 6: D-Fructose 1,6-bisphosphate => D-Fructose 6-phosphate. D-Fructose 1,6-bisphosphate + H2O <=> D-Fructose 6-phosphate + Orthophosphate (R00762, EC 3.1.3.11). Catalysed by fructose-1,6-bisphosphatase I: C6571_01305.
Step 7: D-Fructose 6-phosphate + D-Glyceraldehyde 3-phosphate <=> D-Erythrose 4-phosphate + D-Xylulose 5-phosphate (R01067, EC 2.2.1.1). Catalysed by transketolase: tkt (C6571_07820), tkt (C6571_12890).
Step 8: D-Erythrose 4-phosphate + Glycerone phosphate => Sedoheptulose 1,7-bisphosphate. Sedoheptulose 1,7-bisphosphate <=> Glycerone phosphate + D-Erythrose 4-phosphate (R01829, EC 4.1.2.13). Catalysed by fructose-bisphosphate aldolase, class I: C6571_10900; fructose-bisphosphate aldolase, class II: C6571_08860.
Step 9: From the product of step 7: D-Erythrose 4-phosphate + D-Fructose 6-phosphate => Sedoheptulose 7-phosphate + D-Glyceraldehyde 3-phosphate. Sedoheptulose 7-phosphate + D-Glyceraldehyde 3-phosphate <=> D-Erythrose 4-phosphate + D-Fructose 6-phosphate (R08575, EC 2.2.1.2). Catalysed by transaldolase: tal (C6571_04430), tal (C6571_12900).
Step 10: From the product of step 8: Sedoheptulose 1,7-bisphosphate => Sedoheptulose 7-phosphate. Reaction R01845. No gene is listed for this step.
Step 11: Sedoheptulose 7-phosphate + D-Glyceraldehyde 3-phosphate <=> D-Ribose 5-phosphate + D-Xylulose 5-phosphate (R01641, EC 2.2.1.1). Catalysed by transketolase: tkt.
Step 12: D-Ribose 5-phosphate => D-Ribulose 5-phosphate. Reaction R01056. No gene is listed for this step.
Step 13: From the product of step 11: D-Xylulose 5-phosphate => D-Ribulose 5-phosphate. D-Ribulose 5-phosphate <=> D-Xylulose 5-phosphate (R01529, EC 5.1.3.1). Catalysed by ribulose-phosphate 3-epimerase: C6571_05615.
Step 14: D-Ribulose 5-phosphate => D-Ribulose 1,5-bisphosphate. Reaction R01523. No gene is listed for this step.

Further reactions:
  (S)-Malate <=> Pyruvate + CO2. (S)-Malate + NADP+ <=> Pyruvate + CO2 + NADPH + H+ (R00216, EC 1.1.1.40). Catalysed by malate dehydrogenase (oxaloacetate-decarboxylating)(NADP+): C6571_08080, C6571_12170.

Other genes on the map:
  C6571_17220: ribose 5-phosphate isomerase

Modules complete in this genome:
  CAM (Crassulacean acid metabolism), dark (M00168)
